Membrane Metabolism in Nocardiopsis baichengensis YIM 90130
Subsystem of EMBL GEMs Nocardiopsis baichengensis YIM 90130, a genome-scale metabolic model of Nocardiopsis baichengensis YIM 90130. It holds 9 reactions and 2 genes.
The model file names no subsystems; reactions are grouped by the subsystem or pathway that their identifiers have in BiGG, VMH, KEGG or MetaCyc, so a group may be only a fragment of its pathway.

- 3 H+ + (S)-Methylmalonyl-CoA + 2 NADPH + Arachidic acid -> CO2 + CoA + H2O + 2 NADP+ + Methyl behenic acid in the cytosol. FASm220, encoded by WP_017557237.1.
- 3 H+ + (S)-Methylmalonyl-CoA + 2 NADPH + Methyl behenic acid -> CO2 + CoA + H2O + 2 NADP+ + Dimethyl lignoceric acid in the cytosol. FASm240, encoded by WP_017557237.1.
- 3 H+ + (S)-Methylmalonyl-CoA + 2 NADPH + Dimethyl lignoceric acid -> CO2 + CoA + H2O + 2 NADP+ + Tri-methyl hexacosanoate in the cytosol. FASm260, encoded by WP_017557237.1.
- 3 H+ + (S)-Methylmalonyl-CoA + 2 NADPH + Tri-methyl hexacosanoate -> CO2 + CoA + H2O + 2 NADP+ + Tetra-methyl octacosanoate in the cytosol. FASm280, encoded by WP_017557237.1.
- 2 H+ + 2 Tetra-methyl octacosanoate + Phthiocerol A -> 2 H2O + Phthiocerol dimycocerosate A (Mtb) in the cytosol. PDIMAS, no gene assigned.
- 14 H+ + 2 Malonyl-CoA + 2 (S)-Methylmalonyl-CoA + 10 NADPH + Eicosanoyl-ACP (n-C20:0) -> 2 CO2 + 4 CoA + 5 H2O + 10 NADP+ + Phthiocerol precursor bound ACP in the cytosol. PREPTHS, no gene assigned.
- H2O + Phthiocerol precursor bound ACP -> Acyl carrier protein + H+ + Phthiocerol precursor in the cytosol. PREPHACPH, encoded by WP_017559899.1.
- H+ + Phthiocerol precursor -> CO2 + Phthiodolone in the cytosol. PHTHDLS, no gene assigned.
- S-Adenosyl-L-methionine + NADPH + Phthiodolone -> S-Adenosyl-L-homocysteine + NADP+ + Phthiocerol A in the cytosol. PHTHS, no gene assigned.

Genes: WP_017557237.1, WP_017559899.1